Pyridoxal 5'-phosphate salvage in Pseudonaja textilis

Class: Cofactor metabolism. Proteins placed by automatic annotation (unreviewed entries).

Sub-pathway: pyridoxal 5'-phosphate from pyridoxal
Step 1 of 1: pyridoxal kinase (EC 2.7.1.35). Genes: PDXK (A0A670YWP1)
  pyridoxal + ATP = pyridoxal 5'-phosphate + ADP + H(+) [RHEA:10224]
  pyridoxine + ATP = pyridoxine 5'-phosphate + ADP + H(+) [RHEA:25108]
  pyridoxamine + ATP = pyridoxamine 5'-phosphate + ADP + H(+) [RHEA:25104]

Sub-pathway: pyridoxal 5'-phosphate from pyridoxine 5'-phosphate
Step 1 of 1: pyridoxal 5'-phosphate synthase (EC 1.4.3.5). Genes: PNPO (A0A670ZEW4)
  pyridoxine 5'-phosphate + O2 = pyridoxal 5'-phosphate + H2O2 [RHEA:15149]
  pyridoxamine 5'-phosphate + O2 + H2O = pyridoxal 5'-phosphate + H2O2 + NH4(+) [RHEA:15817]
